Organism: Castanea mollissima. Proteins placed by automatic annotation (unreviewed entries).

Sub-pathway: (S)-allantoin from urate
Step 1 of 3: factor independent urate hydroxylase (EC 1.7.3.3). Genes: CMV_002962 (A0A8J4RUI0)
  urate + O2 + H2O = 5-hydroxyisourate + H2O2 [RHEA:21368]

Pathway: urate degradation (purine metabolism) in Castanea mollissima.
